Organism: Setaria italica
Source: MapMan bin assignment (PLAZA 5.0)

I catalytic components (2):
Seita.4G217700 Seita.9G206500

II catalytic components (3):
Seita.6G058200, Seita.8G135500, Seita.9G156200

III catalytic components (2):
Seita.1G002700, Seita.7G148900

IV catalytic components (3):
Seita.6G047400, Seita.7G258200, Seita.5G399600

V catalytic components (5):
Seita.6G047400, Seita.1G086100, Seita.7G258200, Seita.J023800, Seita.7G138600

I-V shared regulatory components (34):
Seita.5G051100, Seita.9G013200, Seita.7G144900, Seita.4G245900, Seita.2G076500, Seita.1G114500, Seita.1G301200, Seita.7G276900, Seita.2G127800, Seita.2G142700, Seita.7G283200, Seita.2G388500, Seita.8G230100, Seita.1G114300, Seita.3G335700, Seita.3G091000, Seita.5G352900, Seita.1G113800, Seita.8G027200, Seita.1G118800, Seita.8G209300, Seita.5G194100, Seita.7G044300, Seita.9G178300, Seita.6G036400,
Seita.J026000, Seita.9G107300, Seita.7G318200, Seita.8G094600, Seita.2G121900, Seita.8G063500, Seita.1G113400, Seita.2G414000, Seita.3G249900

MapMan bin: RNA biosynthesis > DNA-dependent RNA polymerase (Pol) complexes
Identifier: 15.1
Parent bin: RNA biosynthesis
Child terms with annotated genes: RNA biosynthesis > DNA-dependent RNA polymerase (Pol) complexes > Pol I catalytic components (2); RNA biosynthesis > DNA-dependent RNA polymerase (Pol) complexes > Pol II catalytic components (3); RNA biosynthesis > DNA-dependent RNA polymerase (Pol) complexes > Pol III catalytic components (2); RNA biosynthesis > DNA-dependent RNA polymerase (Pol) complexes > Pol IV catalytic components (3); RNA biosynthesis > DNA-dependent RNA polymerase (Pol) complexes > Pol V catalytic components (5); RNA biosynthesis > DNA-dependent RNA polymerase (Pol) complexes > Pol I-V shared regulatory components (34)
